A KEGG organism pathway
Organism: Anolis carolinensis (green anole) (Eukaryotes > Animals > Reptiles > Squamata)
Projected from a reference pathway through KEGG orthologs, so not all of it need apply to this organism.

## Reactions
D-Glucose => D-Glucose 6-phosphate. ATP + D-Glucose <=> ADP + D-Glucose 6-phosphate (R00299, EC 2.7.1.1, 2.7.1.2). Catalysed by hexokinase: hk3 (100560089), 100564618, hkdc1 (100566564), hk1 (100566756); glucokinase: gck (100554306).

## Compounds on the reference map, across all species
L-Glutamate; UDP-glucose; D-Glucose; UDP-N-acetyl-alpha-D-glucosamine; D-Glucose 6-phosphate; Acyl-carrier protein; Tobramycin; Kanamycin B; Paromomycin; Gentamicin C1a; Neamine; Apramycin; Neomycin B; Paromamine; Ribostamycin; Kanamycin A; Kanamycin C; Gentamicin A; Gentamicin C2; 2-Deoxystreptamine; Gentamicin C1; UDP-3-ketoglucose; UDP-kanosamine; Neomycin C; 2-Deoxy-scyllo-inosose; 2-Deoxy-scyllo-inosamine; 3-Amino-2,3-dideoxy-scyllo-inosose; 2'-N-Acetylparomamine; 6'-Dehydro-6'-oxoparomamine; Xylostasin; Butirosin A; Butirosin B; 2'''-N-Acetyl-6'''-deamino-6'''-hydroxyneomycin C; 6'''-Deamino-6'''-hydroxyneomycin C; 6'''-Deamino-6'''-oxoneomycin C; Gentamicin A2; Gentamicin X2; Antibiotic G-418; Antibiotic JI-20A; Antibiotic JI-20B; Gentamicin C2b; Lividomycin A; Paromomycin II; Oxyapramycin; Nebramycin factor 4; Nebramycin 5'; 5-Ribosylparomamine; Lividomycin B; 5''-Phosphoribostamycin; gamma-L-Glutamyl-butirosin B; gamma-L-Glutamyl-[acp]; 4-Aminobutyryl-[acp]; 4-(gamma-L-Glutamylamino)butanoyl-[acp]; 4-(gamma-L-Glutamylamino)-(2S)-2-hydroxybutanoyl-[acp]; 2'-Deamino-2'-hydroxyneamine; 2'-Deamino-2'-hydroxy-6'-dehydroparomamine; 2'-Deamino-2'-hydroxyparomamine; 2'-Dehydrokanamycin A; Kanamycin X; 6''-O-Carbamoylkanamycin A; 3''-Oxoribostamycin; 6'-Oxokanamycin X; 6'-Oxokanamycin C; Kanamycin D; 3''-Deamino-3''-hydroxykanamycin B; Lividamine; 6'-Oxolividamine; 4'-Oxolividamine; 4'-Oxonebramine; Nebramine; 5''-Phosphoribosylparomamine; 2'''-N-Acetyl-6'''-deamino-6'''-hydroxyparomomycin II; 6'''-Deamino-6'''-hydroxyparomomycin II; 6'''-Deamino-6'''-oxoparomomycin II; 5'''-epi-Lividomycin B; 3''-Oxogentamicin A2; 3''-Amino-3''-deoxygentamicin A2; 6'-Oxogentamicin X2; 6'-Oxo-G418; Antibiotic JI-20Ba; Gentamicin C2a

Name of this pathway: Neomycin, kanamycin and gentamicin biosynthesis - Anolis carolinensis (green anole)
KEGG pathway acs00524
Class: Metabolism > Biosynthesis of other secondary metabolites

## Drugs
Tobramycin (JP18/USP); Apramycin (USAN/INN); Framycetin (INN); Paromomycin (INN); Bekanamycin (INN); Micronomicin (DCF); Ribostamycin (INN)

## Related pathways
Amino sugar and nucleotide sugar metabolism
